L-phenylalanine biosynthesis in Polynucleobacter asymbioticus QLW-P1DMWA-1

Class: Amino-acid biosynthesis. Proteins placed by automatic annotation (unreviewed entries).

Sub-pathway: phenylpyruvate from prephenate
Step 1 of 1: prephenate dehydratase (EC 4.2.1.51); chorismate mutase (EC 5.4.99.5). Genes: Pnuc_0495 (A4SW51)
  prephenate + H(+) = 3-phenylpyruvate + CO2 + H2O [RHEA:21648]
  chorismate = prephenate [RHEA:13897]
